RNA biosynthesis > transcriptional regulation > Homeobox  transcription factor superfamily > transcription factor (WOX)
Brassica rapa, MapMan bin assignment (PLAZA 5.0)

Identifier: 15.5.3.6
Parent bin: RNA biosynthesis > transcriptional regulation > Homeobox  transcription factor superfamily

Genes assigned to this bin (26):
BraA07t28097Z, BraA04t17732Z, BraA09t41541Z, BraA02t04861Z, BraA06t26281Z, BraA01t00290Z, BraA05t22013Z, BraA09t36809Z, BraA02t05410Z, BraA08t32600Z, BraA05t23106Z, BraA10t44226Z, BraA03t13208Z, BraA01t04569Z, BraA03t11154Z, BraA05t20114Z, BraA05t21076Z, BraA03t11842Z, BraA10t43739Z, BraA09t37942Z, BraA10t45101Z, BraA07t29292Z, BraA02t07981Z, BraA03t15437Z, BraA08t34137Z,
BraA05t22597Z
